Fatty acid biosynthesis in Arcobacter sp. L
Subsystem of KBase model GCF_000284235.1, a genome-scale metabolic model of Arcobacter sp. L. It holds 29 reactions and 14 genes.
The model file names no subsystems; reactions are grouped by the subsystem or pathway that their identifiers have in BiGG, VMH, KEGG or MetaCyc, so a group may be only a fragment of its pathway.

1. biotin-carboxyl-carrier-protein:carbon-dioxide ligase (ADP-forming), EC 6.3.4.14
   ATP + H2CO3 + Holo-[carboxylase] <=> ADP + Phosphate + H+ + Carboxybiotin-carboxyl-carrier protein  (cytosol)
   Genes: ABLL_RS03770 and ABLL_RS00640 and ABLL_RS00645
   KEGG R04385

2. Dodecanoyl-[acyl-carrier protein]:malonyl-CoA C-acyltransferase(decarboxylating, oxoacyl- and enoyl-reducing), EC 1.3.1.9, 2.3.1.86
   NADH + 2 H+ + (2E)-Dodecenoyl-[acp] => NAD + Dodecanoyl-ACP  (cytosol)
   Genes: ABLL_RS13315
   KEGG R04724

3. dodecanoyl-[acyl-carrier-protein]:malonyl-[acyl-carrier-protein] C-acyltransferase (decarboxylating), EC 2.3.1.179, 2.3.1.180, 2.3.1.41
   Dodecanoyl-ACP + Malonyl-acyl-carrierprotein- => CO2 + 3-oxotetradecanoyl-acp + ACP  (cytosol)
   Genes: ABLL_RS12975 and ABLL_RS02070
   KEGG R04726

4. (3R)-3-Hydroxytetradecanoyl-[acyl-carrier-protein]:NADP+ oxidoreductase, EC 1.1.1.100, 2.3.1.85, 2.3.1.86
   NADP + HMA <=> NADPH + 3-oxotetradecanoyl-acp  (cytosol)
   Genes: ABLL_RS12555 and ABLL_RS12965 and ABLL_RS06050 and ABLL_RS05645 and ABLL_RS11295
   KEGG R04566

5. [Acyl-carrier-protein] acetyltransferase
   CoA + H+ + hexadecanoyl-acp <=> Palmitoyl-CoA + ACP  (cytosol)
   Genes: ABLL_RS10440

6. Malonyl-CoA:[acyl-carrier-protein] S-malonyltransferase, EC 2.3.1.39, 2.3.1.85, 2.3.1.86
   H+ + Malonyl-CoA + ACP <=> CoA + Malonyl-acyl-carrierprotein-  (cytosol)
   Genes: ABLL_RS10440
   KEGG R01626

7. butyryl-[acyl-carrier protein]:malonyl-[acyl-carrier-protein] C-acyltransferase (decarboxylating), EC 2.3.1.179, 2.3.1.180, 2.3.1.41
   Butyryl-ACP + Malonyl-acyl-carrierprotein- => CO2 + 3-Oxohexanoyl-[acp] + ACP  (cytosol)
   Genes: ABLL_RS12975 and ABLL_RS02070
   KEGG R04952

8. (3R)-3-Hydroxyhexanoyl-[acyl-carrier-protein]:NADP+ oxidoreductase, EC 1.1.1.100, 2.3.1.85, 2.3.1.86
   NADP + D-3-Hydroxyhexanoyl-[acp] <=> NADPH + 3-Oxohexanoyl-[acp]  (cytosol)
   Genes: ABLL_RS12555 and ABLL_RS12965 and ABLL_RS06050 and ABLL_RS05645 and ABLL_RS11295
   KEGG R04953

9. acetyl-CoA:[acyl-carrier-protein] S-acetyltransferase, EC 2.3.1.179, 2.3.1.180, 2.3.1.38
   Acetyl-CoA + ACP <=> CoA + Acetyl-ACP  (cytosol)
   Genes: ABLL_RS12975 and ABLL_RS02070
   KEGG R01624

10. Acyl-[acyl-carrier-protein]:malonyl-[acyl-carrier-protein] C-acyltransferase (decarboxylating), EC 2.3.1.179, 2.3.1.180, 2.3.1.41
   Malonyl-acyl-carrierprotein- + Acetyl-ACP => CO2 + Acetoacetyl-ACP + ACP  (cytosol)
   Genes: ABLL_RS12975 and ABLL_RS02070
   KEGG R04355

11. (3R)-3-Hydroxybutanoyl-[acyl-carrier protein]:NADP+ oxidoreductase, EC 1.1.1.100, 2.3.1.85, 2.3.1.86
   NADP + (R)-3-Hydroxybutanoyl-[acyl-carrier protein] <=> NADPH + Acetoacetyl-ACP  (cytosol)
   Genes: ABLL_RS12555 and ABLL_RS12965 and ABLL_RS06050 and ABLL_RS05645 and ABLL_RS11295
   KEGG R04533

12. fatty-acyl-ACP synthase (n-C14:0ACP), mitochondrial
   H2O + 2 NADP + CO2 + Myristoyl-ACP + ACP => 2 NADPH + 2 H+ + Dodecanoyl-ACP + Malonyl-acyl-carrierprotein-  (cytosol)

13. hexanoyl-[acyl-carrier protein]:malonyl-[acyl-carrier-protein] C-acyltransferase (decarboxylating), EC 2.3.1.179, 2.3.1.180, 2.3.1.41
   H+ + Hexanoyl-ACP + Malonyl-acyl-carrierprotein- => CO2 + 3-oxooctanoyl-acp + ACP  (cytosol)
   Genes: ABLL_RS12975 and ABLL_RS02070
   KEGG R04957

14. (3R)-3-Hydroxyoctanoyl-[acyl-carrier-protein]:NADP+ oxidoreductase, EC 1.1.1.100, 2.3.1.85, 2.3.1.86
   NADP + (R)-3-Hydroxyoctanoyl-[acyl-carrier protein] <=> NADPH + H+ + 3-oxooctanoyl-acp  (cytosol)
   Genes: ABLL_RS12555 and ABLL_RS12965 and ABLL_RS06050 and ABLL_RS05645 and ABLL_RS11295
   KEGG R04536

15. Decanoyl-[acyl-carrier protein]:malonyl-[acyl-carrier-protein] C-acyltransferase (decarboxylating), EC 2.3.1.179, 2.3.1.180, 2.3.1.41
   Decanoyl-ACP + Malonyl-acyl-carrierprotein- => CO2 + 3-oxododecanoyl-acp + ACP  (cytosol)
   Genes: ABLL_RS12975 and ABLL_RS02070
   KEGG R04963

16. (3R)-3-Hydroxydodecanoyl-[acyl-carrier-protein]:NADP+ oxidoreductase, EC 1.1.1.100, 2.3.1.85, 2.3.1.86
   NADP + D-3-Hydroxydodecanoyl-[acp] <=> NADPH + 3-oxododecanoyl-acp  (cytosol)
   Genes: ABLL_RS12555 and ABLL_RS12965 and ABLL_RS06050 and ABLL_RS05645 and ABLL_RS11295
   KEGG R04964

17. Tetradecanoyl-[acyl-carrier protein]:malonyl-[acyl-carrier-protein] C-acyltransferase (decarboxylating), EC 2.3.1.179, 2.3.1.180, 2.3.1.41
   Myristoyl-ACP + Malonyl-acyl-carrierprotein- => CO2 + 3-oxohexadecanoyl-acp + ACP  (cytosol)
   Genes: ABLL_RS12975 and ABLL_RS02070
   KEGG R04968

18. (3R)-3-Hydroxypalmitoyl-[acyl-carrier-protein]:NADP+ oxidoreductase, EC 1.1.1.100, 2.3.1.85, 2.3.1.86
   NADP + R-3-hydroxypalmitoyl-acyl-carrierprotein- <=> NADPH + 3-oxohexadecanoyl-acp  (cytosol)
   Genes: ABLL_RS12555 and ABLL_RS12965 and ABLL_RS06050 and ABLL_RS05645 and ABLL_RS11295
   KEGG R04543

19. Octanoyl-[acyl-carrier protein]:malonyl-[acyl-carrier-protein] C-acyltransferase (decarboxylating), EC 2.3.1.179, 2.3.1.180, 2.3.1.41
   Octanoyl-ACP + Malonyl-acyl-carrierprotein- => CO2 + 3-oxodecanoyl-acp + ACP  (cytosol)
   Genes: ABLL_RS12975 and ABLL_RS02070
   KEGG R04960

20. (3R)-3-Hydroxydecanoyl-[acyl-carrier-protein]:NADP+ oxidoreductase, EC 1.1.1.100, 2.3.1.85, 2.3.1.86
   NADP + (R)-3-Hydroxydecanoyl-[acyl-carrier protein] <=> NADPH + H+ + 3-oxodecanoyl-acp  (cytosol)
   Genes: ABLL_RS12555 and ABLL_RS12965 and ABLL_RS06050 and ABLL_RS05645 and ABLL_RS11295
   KEGG R04534

21. Decanoyl-[acyl-carrier protein]:malonyl-CoA C-acyltransferase(decarboxylating, oxoacyl- and enoyl-reducing), EC 1.3.1.9, 2.3.1.86
   NADH + 2 H+ + (2E)-Decenoyl-[acp] => NAD + Decanoyl-ACP  (cytosol)
   Genes: ABLL_RS13315
   KEGG R04961

22. Butyryl-[acyl-carrier protein]:malonyl-CoA C-acyltransferase(decarboxylating, oxoacyl- and enoyl-reducing), EC 1.3.1.9, 2.3.1.86
   NADH + 2 H+ + But-2-enoyl-[acyl-carrier protein] => NAD + Butyryl-ACP  (cytosol)
   Genes: ABLL_RS13315
   KEGG R04429

23. rxn07579, EC 1.3.1.-, 1.3.1.9
   NADH + H+ + (2E)-Octadecenoyl-[acp] <=> NAD + Stearoyl-[acyl-carrier protein]  (cytosol)
   Genes: ABLL_RS13315
   KEGG R07765

24. fatty-acid--CoA ligase (hexadecenoate), peroxisomal
   ATP + CoA + hexadecenoate => PPi + AMP + Hexadecenoyl-CoA  (cytosol)
   Genes: ABLL_RS09720 and ABLL_RS07045

25. Octanoyl-[acyl-carrier protein]:malonyl-CoA C-acyltransferase(decarboxylating, oxoacyl- and enoyl-reducing), EC 1.3.1.9, 2.3.1.86
   NADH + H+ + (2E)-Octenoyl-[acp] => NAD + Octanoyl-ACP  (cytosol)
   Genes: ABLL_RS13315
   KEGG R04958

26. Palmitate:CoA ligase (AMP-forming), EC 6.2.1.3
   ATP + CoA + Palmitate => PPi + AMP + H+ + Palmitoyl-CoA  (cytosol)
   Genes: ABLL_RS09720 and ABLL_RS07045
   KEGG R01280

27. Hexadecanoyl-[acyl-carrier protein]:malonyl-CoA C-acyltransferase(decarboxylating, oxoacyl- and enoyl-reducing), EC 1.3.1.9, 2.3.1.86
   NADH + H+ + (2E)-Hexadecenoyl-[acp] => NAD + hexadecanoyl-acp  (cytosol)
   Genes: ABLL_RS13315
   KEGG R04969

28. Tetradecanoyl-[acyl-carrier protein]:malonyl-CoA C-acyltransferase(decarboxylating, oxoacyl- and enoyl-reducing), EC 1.3.1.9, 2.3.1.86
   NADH + 2 H+ + (2E)-Tetradecenoyl-[acp] => NAD + Myristoyl-ACP  (cytosol)
   Genes: ABLL_RS13315
   KEGG R04966

29. Hexanoyl-[acyl-carrier protein]:malonyl-CoA C-acyltransferase(decarboxylating, oxoacyl- and enoyl-reducing), EC 1.3.1.9, 2.3.1.86
   NADH + H+ + (2E)-Hexenoyl-[acp] => NAD + Hexanoyl-ACP  (cytosol)
   Genes: ABLL_RS13315
   KEGG R04955

Genes: ABLL_RS12975, ABLL_RS02070, ABLL_RS03770, ABLL_RS00640, ABLL_RS00645, ABLL_RS13315, ABLL_RS10440, ABLL_RS12555, ABLL_RS12965, ABLL_RS06050, ABLL_RS05645, ABLL_RS11295, ABLL_RS09720, ABLL_RS07045